Regulon: Glyma.03G170300 targets
Species: Glycine max
Database: PlantRegMap
Method: promoter scan with the factor's binding motif, no further support

Genes with the motif in their promoter (1693):
Glyma.01G005100, Glyma.01G005200, Glyma.01G015800, Glyma.01G017000, Glyma.01G017200, Glyma.01G022900, Glyma.01G023200, Glyma.01G023800, Glyma.01G025500, Glyma.01G026300, Glyma.01G029100, Glyma.01G030400, Glyma.01G030900, Glyma.01G031500, Glyma.01G035900, Glyma.01G037000, Glyma.01G038600, Glyma.01G042500, Glyma.01G042800, Glyma.01G055500, Glyma.01G059100, Glyma.01G060100, Glyma.01G062200, Glyma.01G069600, Glyma.01G078300,
Glyma.01G080600, Glyma.01G080700, Glyma.01G090400, Glyma.01G098900, Glyma.01G099200, Glyma.01G104100, Glyma.01G105600, Glyma.01G110900, Glyma.01G112900, Glyma.01G117600, Glyma.01G118300, Glyma.01G119400, Glyma.01G123100, Glyma.01G124500, Glyma.01G127100, Glyma.01G127400, Glyma.01G131100, Glyma.01G131700, Glyma.01G135700, Glyma.01G140600, Glyma.01G143300, Glyma.01G151500, Glyma.01G151900, Glyma.01G152600, Glyma.01G152800,
Glyma.01G153200, Glyma.01G154700, Glyma.01G156600, Glyma.01G158500, Glyma.01G161200, Glyma.01G162100, Glyma.01G162600, Glyma.01G171200, Glyma.01G173700, Glyma.01G174100, Glyma.01G175600, Glyma.01G177100, Glyma.01G177800, Glyma.01G178300, Glyma.01G181200, Glyma.01G183600, Glyma.01G188300, Glyma.01G195500, Glyma.01G195600, Glyma.01G203400, Glyma.01G212500, Glyma.01G214300, Glyma.01G216200, Glyma.01G223100, Glyma.01G224100,
Glyma.01G226700, Glyma.01G232300, Glyma.01G235500, Glyma.01G245000, Glyma.02G014000, Glyma.02G017200, Glyma.02G019200, Glyma.02G020500, Glyma.02G023700, Glyma.02G025000, Glyma.02G031600, Glyma.02G033000, Glyma.02G038100, Glyma.02G041200, Glyma.02G041400, Glyma.02G044400, Glyma.02G047500, Glyma.02G055300, Glyma.02G056000, Glyma.02G076700, Glyma.02G078900, Glyma.02G080800, Glyma.02G088400, Glyma.02G088900, Glyma.02G089000,
Glyma.02G093500, Glyma.02G094700, Glyma.02G095400, Glyma.02G099000, Glyma.02G104300, Glyma.02G105000, Glyma.02G106900, Glyma.02G121000, Glyma.02G127200, Glyma.02G131100, Glyma.02G132100, Glyma.02G132400, Glyma.02G134000, Glyma.02G134300, Glyma.02G137800, Glyma.02G140000, Glyma.02G140200, Glyma.02G143900, Glyma.02G146000, Glyma.02G152800, Glyma.02G164700, Glyma.02G165800, Glyma.02G168200, Glyma.02G172600, Glyma.02G173900,
Glyma.02G174700, Glyma.02G180400, Glyma.02G186100, Glyma.02G186300, Glyma.02G187800, Glyma.02G192700, Glyma.02G197600, Glyma.02G199400, Glyma.02G199600, Glyma.02G205300, Glyma.02G206600, Glyma.02G212900, Glyma.02G214700, Glyma.02G219100, Glyma.02G219700, Glyma.02G221100, Glyma.02G221200, Glyma.02G222300, Glyma.02G225800, Glyma.02G229200, Glyma.02G233600, Glyma.02G233700, Glyma.02G234800, Glyma.02G244800, Glyma.02G244900,
Glyma.02G248700, Glyma.02G248900, Glyma.02G252500, Glyma.02G257600, Glyma.02G263600, Glyma.02G263700, Glyma.02G267300, Glyma.02G272200, Glyma.02G273100, Glyma.02G273700, Glyma.02G282100, Glyma.02G283800, Glyma.02G287900, Glyma.02G289500, Glyma.02G292800, Glyma.02G297900, Glyma.02G299000, Glyma.02G304100, Glyma.02G304700, Glyma.02G310400, Glyma.03G001400, Glyma.03G004600, Glyma.03G005200, Glyma.03G006600, Glyma.03G026000,
Glyma.03G030200, Glyma.03G034900, Glyma.03G038300, Glyma.03G043800, Glyma.03G043900, Glyma.03G044600, Glyma.03G053600, Glyma.03G055600, Glyma.03G056600, Glyma.03G059200, Glyma.03G060600, Glyma.03G066700, Glyma.03G072100, Glyma.03G075000, Glyma.03G076500, Glyma.03G080300, Glyma.03G080900, Glyma.03G081600, Glyma.03G088800, Glyma.03G100400, Glyma.03G102100, Glyma.03G102900, Glyma.03G103800, Glyma.03G107500, Glyma.03G110200,
Glyma.03G110900, Glyma.03G112200, Glyma.03G112700, Glyma.03G114200, Glyma.03G121500, Glyma.03G122200, Glyma.03G122700, Glyma.03G126600, Glyma.03G128100, Glyma.03G131800, Glyma.03G133800, Glyma.03G138600, Glyma.03G144400, Glyma.03G145400, Glyma.03G148600, Glyma.03G153500, Glyma.03G159100, Glyma.03G167200, Glyma.03G170700, Glyma.03G172000, Glyma.03G173500, Glyma.03G177200, Glyma.03G181500, Glyma.03G181600, Glyma.03G181700,
Glyma.03G181900, Glyma.03G187600, Glyma.03G189200, Glyma.03G190400, Glyma.03G204100, Glyma.03G209400, Glyma.03G214600, Glyma.03G215200, Glyma.03G215400, Glyma.03G222000, Glyma.03G222200, Glyma.03G233300, Glyma.03G234400, Glyma.03G236400, Glyma.03G239600, Glyma.03G241500, Glyma.03G242200, Glyma.03G256200, Glyma.03G257200, Glyma.03G260500, Glyma.04G000700, Glyma.04G001900, Glyma.04G003200, Glyma.04G003700, Glyma.04G004500,
Glyma.04G012000, Glyma.04G022700, Glyma.04G025700, Glyma.04G026800, Glyma.04G028200, Glyma.04G028400, Glyma.04G028500, Glyma.04G032600, Glyma.04G041500, Glyma.04G047200, Glyma.04G050800, Glyma.04G051500, Glyma.04G057100, Glyma.04G065500, Glyma.04G075800, Glyma.04G081000, Glyma.04G081100, Glyma.04G081600, Glyma.04G082400, Glyma.04G094000, Glyma.04G103800, Glyma.04G105400, Glyma.04G108500, Glyma.04G109200, Glyma.04G110800,
Glyma.04G111200, Glyma.04G114000, Glyma.04G114400, Glyma.04G114900, Glyma.04G115800, Glyma.04G116800, Glyma.04G116900, Glyma.04G118900, Glyma.04G119300, Glyma.04G119900, Glyma.04G120500, Glyma.04G128700, Glyma.04G132200, Glyma.04G138100, Glyma.04G138600, Glyma.04G147400, Glyma.04G152200, Glyma.04G155900, Glyma.04G156300, Glyma.04G158200, Glyma.04G170400, Glyma.04G171400, Glyma.04G175500, Glyma.04G188600, Glyma.04G190500,
Glyma.04G190600, Glyma.04G191000, Glyma.04G192400, Glyma.04G193600, Glyma.04G197600, Glyma.04G199400, Glyma.04G200400, Glyma.04G203400, Glyma.04G204100, Glyma.04G206300, Glyma.04G211900, Glyma.04G213100, Glyma.04G214000, Glyma.04G221600, Glyma.04G221700, Glyma.04G225400, Glyma.04G226100, Glyma.04G230700, Glyma.04G238900, Glyma.04G243000, Glyma.04G253300, Glyma.05G004500, Glyma.05G008300, Glyma.05G012100, Glyma.05G012500,
Glyma.05G016700, Glyma.05G017900, Glyma.05G023500, Glyma.05G023600, Glyma.05G023700, Glyma.05G026200, Glyma.05G027300, Glyma.05G030400, Glyma.05G030900, Glyma.05G032300, Glyma.05G035400, Glyma.05G038300, Glyma.05G038600, Glyma.05G050000, Glyma.05G050700, Glyma.05G054900, Glyma.05G064900, Glyma.05G066300, Glyma.05G070000, Glyma.05G071000, Glyma.05G079100, Glyma.05G080300, Glyma.05G080800, Glyma.05G084900, Glyma.05G091600,
Glyma.05G091700, Glyma.05G096300, Glyma.05G096600, Glyma.05G101200, Glyma.05G102400, Glyma.05G107600, Glyma.05G117100, Glyma.05G117200, Glyma.05G119100, Glyma.05G121000, Glyma.05G127100, Glyma.05G128000, Glyma.05G137000, Glyma.05G139800, Glyma.05G141200, Glyma.05G142800, Glyma.05G146600, Glyma.05G147500, Glyma.05G148400, Glyma.05G148700, Glyma.05G154100, Glyma.05G159700, Glyma.05G181600, Glyma.05G182500, Glyma.05G184100,
Glyma.05G184800, Glyma.05G190300, Glyma.05G191700, Glyma.05G195000, Glyma.05G198600, Glyma.05G198800, Glyma.05G199200, Glyma.05G205900, Glyma.05G210500, Glyma.05G215000, Glyma.05G221800, Glyma.05G224200, Glyma.05G227500, Glyma.05G229500, Glyma.05G235700, Glyma.05G236300, Glyma.05G237800, Glyma.05G238300, Glyma.05G245400, Glyma.05G246500, Glyma.05G247900, Glyma.05G248100, Glyma.06G005300, Glyma.06G008100, Glyma.06G009400,
Glyma.06G011800, Glyma.06G017300, Glyma.06G017600, Glyma.06G023800, Glyma.06G026700, Glyma.06G027800, Glyma.06G028400, Glyma.06G028600, Glyma.06G031700, Glyma.06G037300, Glyma.06G038600, Glyma.06G042100, Glyma.06G042200, Glyma.06G043600, Glyma.06G052300, Glyma.06G052900, Glyma.06G055200, Glyma.06G058200, Glyma.06G059000, Glyma.06G060700, Glyma.06G080500, Glyma.06G082700, Glyma.06G083500, Glyma.06G084100, Glyma.06G085600,
Glyma.06G087100, Glyma.06G089100, Glyma.06G089200, Glyma.06G095800, Glyma.06G104100, Glyma.06G106800, Glyma.06G110900, Glyma.06G111400, Glyma.06G115200, Glyma.06G119100, Glyma.06G119600, Glyma.06G120900, Glyma.06G136900, Glyma.06G141600, Glyma.06G143700, Glyma.06G143800, Glyma.06G145700, Glyma.06G146100, Glyma.06G153500, Glyma.06G155700, Glyma.06G159200, Glyma.06G163000, Glyma.06G164600, Glyma.06G165100, Glyma.06G169200,
Glyma.06G169400, Glyma.06G169900, Glyma.06G170300, Glyma.06G172100, Glyma.06G172200, Glyma.06G174100, Glyma.06G177000, Glyma.06G177100, Glyma.06G179200, Glyma.06G181000, Glyma.06G182200, Glyma.06G187500, Glyma.06G189600, Glyma.06G190000, Glyma.06G192700, Glyma.06G198900, Glyma.06G205600, Glyma.06G209800, Glyma.06G217100, Glyma.06G223800, Glyma.06G224300, Glyma.06G227200, Glyma.06G230600, Glyma.06G236800, Glyma.06G236900,
Glyma.06G239800, Glyma.06G240500, Glyma.06G243100, Glyma.06G249300, Glyma.06G249600, Glyma.06G253700, Glyma.06G254900, Glyma.06G255200, Glyma.06G257400, Glyma.06G258800, Glyma.06G260000, Glyma.06G260300, Glyma.06G260900, Glyma.06G262500, Glyma.06G263000, Glyma.06G269200, Glyma.06G269500, Glyma.06G270900, Glyma.06G273600, Glyma.06G276300, Glyma.06G276900, Glyma.06G283900, Glyma.06G284000, Glyma.06G286400, Glyma.06G289600,
Glyma.06G289800, Glyma.06G290800, Glyma.06G298300, Glyma.06G299600, Glyma.06G307300, Glyma.06G307600, Glyma.06G308100, Glyma.06G317000, Glyma.07G000600, Glyma.07G001400, Glyma.07G001800, Glyma.07G004700, Glyma.07G005200, Glyma.07G011200, Glyma.07G029800, Glyma.07G032100, Glyma.07G032900, Glyma.07G034600, Glyma.07G034700, Glyma.07G042100, Glyma.07G044300, Glyma.07G045000, Glyma.07G046200, Glyma.07G046900, Glyma.07G058800,
Glyma.07G058900, Glyma.07G064900, Glyma.07G071300, Glyma.07G073100, Glyma.07G082200, Glyma.07G084100, Glyma.07G087300, Glyma.07G089900, Glyma.07G098200, Glyma.07G099900, Glyma.07G100500, Glyma.07G102200, Glyma.07G110900, Glyma.07G112500, Glyma.07G119400, Glyma.07G120300, Glyma.07G136900, Glyma.07G139200, Glyma.07G144700, Glyma.07G154200, Glyma.07G154400, Glyma.07G154800, Glyma.07G155700, Glyma.07G163200, Glyma.07G165600,
Glyma.07G166100, Glyma.07G169900, Glyma.07G171500, Glyma.07G178200, Glyma.07G181900, Glyma.07G182000, Glyma.07G183000, Glyma.07G184800, Glyma.07G184900, Glyma.07G185800, Glyma.07G186000, Glyma.07G195500, Glyma.07G196100, Glyma.07G198800, Glyma.07G199500, Glyma.07G206800, Glyma.07G207500, Glyma.07G213800, Glyma.07G215900, Glyma.07G218000, Glyma.07G218300, Glyma.07G222400, Glyma.07G222900, Glyma.07G223700, Glyma.07G225200,
Glyma.07G237700, Glyma.07G238600, Glyma.07G241400, Glyma.07G247900, Glyma.07G252900, Glyma.07G255000, Glyma.07G255500, Glyma.07G257700, Glyma.07G260300, Glyma.07G263200, Glyma.07G265000, Glyma.07G266400, Glyma.07G268300, Glyma.07G268400, Glyma.07G269200, Glyma.07G271000, Glyma.07G272200, Glyma.07G273000, Glyma.08G006100, Glyma.08G027200, Glyma.08G028300, Glyma.08G030400, Glyma.08G031400, Glyma.08G036900, Glyma.08G041600,
Glyma.08G043100, Glyma.08G048200, Glyma.08G056400, Glyma.08G056500, Glyma.08G056600, Glyma.08G058600, Glyma.08G063400, Glyma.08G068000, Glyma.08G075100, Glyma.08G075600, Glyma.08G079600, Glyma.08G081700, Glyma.08G087500, Glyma.08G088800, Glyma.08G092500, Glyma.08G095100, Glyma.08G096500, Glyma.08G097200, Glyma.08G102700, Glyma.08G104600, Glyma.08G105400, Glyma.08G111200, Glyma.08G116900, Glyma.08G117400, Glyma.08G119300,
Glyma.08G123200, Glyma.08G132300, Glyma.08G133800, Glyma.08G136000, Glyma.08G141800, Glyma.08G142800, Glyma.08G150000, Glyma.08G152400, Glyma.08G163300, Glyma.08G177100, Glyma.08G179400, Glyma.08G182500, Glyma.08G183500, Glyma.08G187200, Glyma.08G189600, Glyma.08G197000, Glyma.08G197800, Glyma.08G199800, Glyma.08G201300, Glyma.08G211600, Glyma.08G214400, Glyma.08G215400, Glyma.08G220400, Glyma.08G224100, Glyma.08G224400,
Glyma.08G235600, Glyma.08G236200, Glyma.08G241300, Glyma.08G244100, Glyma.08G246500, Glyma.08G247000, Glyma.08G250500, Glyma.08G250900, Glyma.08G251000, Glyma.08G252100, Glyma.08G258800, Glyma.08G261200, Glyma.08G262900, Glyma.08G266400, Glyma.08G277200, Glyma.08G279300, Glyma.08G281600, Glyma.08G285900, Glyma.08G288100, Glyma.08G288900, Glyma.08G299100, Glyma.08G302200, Glyma.08G302500, Glyma.08G306600, Glyma.08G308300,
Glyma.08G310000, Glyma.08G312800, Glyma.08G318500, Glyma.08G324700, Glyma.08G324800, Glyma.08G332700, Glyma.08G338500, Glyma.08G339200, Glyma.08G342200, Glyma.08G349200, Glyma.08G351000, Glyma.08G354800, Glyma.08G356800, Glyma.08G361700, Glyma.08G364700, Glyma.09G000500, Glyma.09G003000, Glyma.09G004100, Glyma.09G008100, Glyma.09G009300, Glyma.09G010200, Glyma.09G011300, Glyma.09G020500, Glyma.09G020900, Glyma.09G022300,
Glyma.09G027900, Glyma.09G029100, Glyma.09G032900, Glyma.09G036300, Glyma.09G052600, Glyma.09G054200, Glyma.09G056200, Glyma.09G059600, Glyma.09G060800, Glyma.09G061700, Glyma.09G066700, Glyma.09G067600, Glyma.09G069700, Glyma.09G070600, Glyma.09G073000, Glyma.09G074600, Glyma.09G082600, Glyma.09G089200, Glyma.09G091600, Glyma.09G094200, Glyma.09G096500, Glyma.09G099100, Glyma.09G099900, Glyma.09G110200, Glyma.09G110400,
Glyma.09G112100, Glyma.09G122400, Glyma.09G130000, Glyma.09G130400, Glyma.09G136000, Glyma.09G136200, Glyma.09G137200, Glyma.09G138100, Glyma.09G138400, Glyma.09G142100, Glyma.09G145600, Glyma.09G145800, Glyma.09G155700, Glyma.09G155900, Glyma.09G159200, Glyma.09G173700, Glyma.09G175900, Glyma.09G188000, Glyma.09G192500, Glyma.09G198300, Glyma.09G199400, Glyma.09G200300, Glyma.09G205800, Glyma.09G209700, Glyma.09G213000,
Glyma.09G217800, Glyma.09G218100, Glyma.09G218900, Glyma.09G219900, Glyma.09G220000, Glyma.09G220200, Glyma.09G220400, Glyma.09G221000, Glyma.09G229900, Glyma.09G234900, Glyma.09G235500, Glyma.09G236900, Glyma.09G243400, Glyma.09G248900, Glyma.09G249100, Glyma.09G250600, Glyma.09G253100, Glyma.09G259100, Glyma.09G260400, Glyma.09G261200, Glyma.09G268100, Glyma.09G270500, Glyma.09G273600, Glyma.09G274000, Glyma.10G002100,
Glyma.10G008100, Glyma.10G009200, Glyma.10G010800, Glyma.10G013100, Glyma.10G024200, Glyma.10G024500, Glyma.10G024800, Glyma.10G026300, Glyma.10G027200, Glyma.10G030700, Glyma.10G031800, Glyma.10G035700, Glyma.10G038000, Glyma.10G040200, Glyma.10G046300, Glyma.10G047800, Glyma.10G048100, Glyma.10G049200, Glyma.10G049800, Glyma.10G050200, Glyma.10G050400, Glyma.10G057600, Glyma.10G064400, Glyma.10G064500, Glyma.10G065000,
Glyma.10G072600, Glyma.10G074300, Glyma.10G075100, Glyma.10G083900, Glyma.10G090000, Glyma.10G090100, Glyma.10G096500, Glyma.10G097500, Glyma.10G102400, Glyma.10G107000, Glyma.10G110000, Glyma.10G112700, Glyma.10G116700, Glyma.10G122800, Glyma.10G124800, Glyma.10G131700, Glyma.10G133000, Glyma.10G147700, Glyma.10G150500, Glyma.10G151300, Glyma.10G153800, Glyma.10G154200, Glyma.10G154600, Glyma.10G155300, Glyma.10G157900,
Glyma.10G163200, Glyma.10G170800, Glyma.10G172300, Glyma.10G174400, Glyma.10G178900, Glyma.10G181100, Glyma.10G184100, Glyma.10G184600, Glyma.10G186000, Glyma.10G186700, Glyma.10G187400, Glyma.10G188500, Glyma.10G195200, Glyma.10G196700, Glyma.10G197700, Glyma.10G199800, Glyma.10G200100, Glyma.10G203600, Glyma.10G205500, Glyma.10G213700, Glyma.10G214000, Glyma.10G216900, Glyma.10G218000, Glyma.10G223300, Glyma.10G227100,
Glyma.10G234700, Glyma.10G236200, Glyma.10G242100, Glyma.10G244600, Glyma.10G245700, Glyma.10G253000, Glyma.10G256400, Glyma.10G263000, Glyma.10G265100, Glyma.10G267000, Glyma.10G267200, Glyma.10G270700, Glyma.10G274800, Glyma.10G275100, Glyma.10G275500, Glyma.10G280000, Glyma.10G281500, Glyma.10G286500, Glyma.10G292400, Glyma.10G292500, Glyma.10G297500, Glyma.11G015800, Glyma.11G016500, Glyma.11G016600, Glyma.11G017900,
Glyma.11G018000, Glyma.11G019700, Glyma.11G021700, Glyma.11G023000, Glyma.11G027700, Glyma.11G032300, Glyma.11G032500, Glyma.11G033700, Glyma.11G035500, Glyma.11G035600, Glyma.11G040200, Glyma.11G043900, Glyma.11G044000, Glyma.11G045300, Glyma.11G045600, Glyma.11G047300, Glyma.11G047400, Glyma.11G052300, Glyma.11G052800, Glyma.11G054700, Glyma.11G059500, Glyma.11G063600, Glyma.11G063700, Glyma.11G066000, Glyma.11G067600,
Glyma.11G068100, Glyma.11G068900, Glyma.11G077900, Glyma.11G080000, Glyma.11G081000, Glyma.11G081700, Glyma.11G085900, Glyma.11G089900, Glyma.11G090400, Glyma.11G091400, Glyma.11G097800, Glyma.11G104100, Glyma.11G104200, Glyma.11G105900, Glyma.11G107200, Glyma.11G110800, Glyma.11G117400, Glyma.11G118300, Glyma.11G118700, Glyma.11G121900, Glyma.11G122700, Glyma.11G123000, Glyma.11G133800, Glyma.11G136100, Glyma.11G138000,
Glyma.11G139500, Glyma.11G140500, Glyma.11G141300, Glyma.11G146900, Glyma.11G149400, Glyma.11G149900, Glyma.11G160100, Glyma.11G164600, Glyma.11G179200, Glyma.11G181600, Glyma.11G185700, Glyma.11G187100, Glyma.11G189400, Glyma.11G193900, Glyma.11G199100, Glyma.11G201300, Glyma.11G205400, Glyma.11G216800, Glyma.11G219800, Glyma.11G224800, Glyma.11G226900, Glyma.11G238700, Glyma.11G240700, Glyma.11G243000, Glyma.11G243600,
Glyma.11G246700, Glyma.12G013400, Glyma.12G013600, Glyma.12G028400, Glyma.12G029100, Glyma.12G030800, Glyma.12G033300, Glyma.12G043700, Glyma.12G043900, Glyma.12G058000, Glyma.12G059000, Glyma.12G061900, Glyma.12G066300, Glyma.12G067300, Glyma.12G071300, Glyma.12G082000, Glyma.12G084000, Glyma.12G086200, Glyma.12G086300, Glyma.12G092200, Glyma.12G092600, Glyma.12G096700, Glyma.12G098900, Glyma.12G101300, Glyma.12G101500,
Glyma.12G105700, Glyma.12G106600, Glyma.12G116900, Glyma.12G118300, Glyma.12G119400, Glyma.12G122100, Glyma.12G128700, Glyma.12G130500, Glyma.12G133500, Glyma.12G135300, Glyma.12G136600, Glyma.12G138100, Glyma.12G147800, Glyma.12G150500, Glyma.12G155000, Glyma.12G156100, Glyma.12G156200, Glyma.12G162400, Glyma.12G165700, Glyma.12G176800, Glyma.12G177600, Glyma.12G182400, Glyma.12G193800, Glyma.12G197400, Glyma.12G200700,
Glyma.12G203200, Glyma.12G204000, Glyma.12G207700, Glyma.12G210400, Glyma.12G215300, Glyma.12G216300, Glyma.12G221500, Glyma.12G226100, Glyma.12G227800, Glyma.12G238900, Glyma.13G001400, Glyma.13G008700, Glyma.13G008800, Glyma.13G008900, Glyma.13G009900, Glyma.13G010500, Glyma.13G010600, Glyma.13G012500, Glyma.13G012800, Glyma.13G013000, Glyma.13G015000, Glyma.13G015500, Glyma.13G015700, Glyma.13G023700, Glyma.13G023800,
Glyma.13G027600, Glyma.13G029900, Glyma.13G030300, Glyma.13G032200, Glyma.13G048400, Glyma.13G050100, Glyma.13G056600, Glyma.13G058800, Glyma.13G067100, Glyma.13G071600, Glyma.13G071800, Glyma.13G072100, Glyma.13G072800, Glyma.13G077100, Glyma.13G078500, Glyma.13G082200, Glyma.13G082400, Glyma.13G083800, Glyma.13G086600, Glyma.13G094600, Glyma.13G097800, Glyma.13G106400, Glyma.13G107500, Glyma.13G108900, Glyma.13G112900,
Glyma.13G113700, Glyma.13G118300, Glyma.13G118700, Glyma.13G122100, Glyma.13G125200, Glyma.13G127400, Glyma.13G132200, Glyma.13G133000, Glyma.13G137300, Glyma.13G137900, Glyma.13G141100, Glyma.13G143500, Glyma.13G147200, Glyma.13G148600, Glyma.13G149000, Glyma.13G149800, Glyma.13G150800, Glyma.13G151500, Glyma.13G159300, Glyma.13G161900, Glyma.13G167600, Glyma.13G171300, Glyma.13G171900, Glyma.13G174100, Glyma.13G176400,
Glyma.13G177600, Glyma.13G178400, Glyma.13G182500, Glyma.13G189600, Glyma.13G209700, Glyma.13G212000, Glyma.13G220600, Glyma.13G233200, Glyma.13G236300, Glyma.13G237500, Glyma.13G245000, Glyma.13G245500, Glyma.13G253900, Glyma.13G254400, Glyma.13G269700, Glyma.13G272000, Glyma.13G274800, Glyma.13G279900, Glyma.13G284900, Glyma.13G285600, Glyma.13G288300, Glyma.13G289100, Glyma.13G290900, Glyma.13G293600, Glyma.13G294700,
Glyma.13G300700, Glyma.13G308700, Glyma.13G314300, Glyma.13G317400, Glyma.13G330400, Glyma.13G337300, Glyma.13G337900, Glyma.13G345400, Glyma.13G356700, Glyma.13G358200, Glyma.13G360200, Glyma.13G360300, Glyma.13G360500, Glyma.13G362900, Glyma.13G366200, Glyma.13G369000, Glyma.13G369300, Glyma.13G371300, Glyma.13G371700, Glyma.13G372000, Glyma.13G372800, Glyma.14G013400, Glyma.14G014800, Glyma.14G020000, Glyma.14G021000,
Glyma.14G022700, Glyma.14G028100, Glyma.14G032300, Glyma.14G033600, Glyma.14G038200, Glyma.14G041100, Glyma.14G041800, Glyma.14G042400, Glyma.14G052300, Glyma.14G054400, Glyma.14G055900, Glyma.14G057200, Glyma.14G059100, Glyma.14G065500, Glyma.14G068500, Glyma.14G071300, Glyma.14G072800, Glyma.14G074600, Glyma.14G075700, Glyma.14G080900, Glyma.14G083000, Glyma.14G084300, Glyma.14G084500, Glyma.14G086000, Glyma.14G095300,
Glyma.14G099400, Glyma.14G103500, Glyma.14G108400, Glyma.14G109100, Glyma.14G109500, Glyma.14G111500, Glyma.14G112200, Glyma.14G119400, Glyma.14G121100, Glyma.14G123500, Glyma.14G126100, Glyma.14G129400, Glyma.14G130100, Glyma.14G131300, Glyma.14G131900, Glyma.14G136700, Glyma.14G140100, Glyma.14G142500, Glyma.14G150200, Glyma.14G152700, Glyma.14G154400, Glyma.14G156600, Glyma.14G157800, Glyma.14G158600, Glyma.14G159100,
Glyma.14G159200, Glyma.14G167600, Glyma.14G170300, Glyma.14G170500, Glyma.14G170800, Glyma.14G173200, Glyma.14G173600, Glyma.14G182100, Glyma.14G183000, Glyma.14G186400, Glyma.14G186500, Glyma.14G189300, Glyma.14G189900, Glyma.14G191900, Glyma.14G193500, Glyma.14G201500, Glyma.14G210700, Glyma.14G212900, Glyma.14G214100, Glyma.14G215700, Glyma.14G219700, Glyma.15G001700, Glyma.15G002400, Glyma.15G007200, Glyma.15G007700,
Glyma.15G010900, Glyma.15G012700, Glyma.15G013400, Glyma.15G013600, Glyma.15G018200, Glyma.15G018300, Glyma.15G021200, Glyma.15G028900, Glyma.15G029000, Glyma.15G029100, Glyma.15G029400, Glyma.15G030400, Glyma.15G031000, Glyma.15G037900, Glyma.15G040300, Glyma.15G040900, Glyma.15G044300, Glyma.15G049200, Glyma.15G053000, Glyma.15G053800, Glyma.15G055500, Glyma.15G057800, Glyma.15G058700, Glyma.15G059600, Glyma.15G060300,
Glyma.15G061000, Glyma.15G063300, Glyma.15G068200, Glyma.15G068700, Glyma.15G076000, Glyma.15G079700, Glyma.15G080700, Glyma.15G081800, Glyma.15G100700, Glyma.15G102100, Glyma.15G105100, Glyma.15G111200, Glyma.15G113200, Glyma.15G122500, Glyma.15G123000, Glyma.15G129100, Glyma.15G134900, Glyma.15G136800, Glyma.15G138100, Glyma.15G139400, Glyma.15G141200, Glyma.15G165300, Glyma.15G171100, Glyma.15G177100, Glyma.15G178900,
Glyma.15G179100, Glyma.15G185300, Glyma.15G185600, Glyma.15G189000, Glyma.15G189800, Glyma.15G201000, Glyma.15G202000, Glyma.15G203700, Glyma.15G207900, Glyma.15G213400, Glyma.15G215900, Glyma.15G216500, Glyma.15G233700, Glyma.15G236000, Glyma.15G241300, Glyma.15G250100, Glyma.15G256000, Glyma.15G258800, Glyma.15G269800, Glyma.15G269900, Glyma.15G271700, Glyma.15G272100, Glyma.15G272400, Glyma.15G273000, Glyma.15G273600,
Glyma.15G273900, Glyma.15G276000, Glyma.15G276100, Glyma.16G002200, Glyma.16G007200, Glyma.16G012600, Glyma.16G012900, Glyma.16G014400, Glyma.16G017400, Glyma.16G021700, Glyma.16G025500, Glyma.16G027500, Glyma.16G027800, Glyma.16G031300, Glyma.16G032500, Glyma.16G033700, Glyma.16G038300, Glyma.16G038900, Glyma.16G039600, Glyma.16G043200, Glyma.16G045300, Glyma.16G046700, Glyma.16G050100, Glyma.16G054300, Glyma.16G056300,
Glyma.16G057300, Glyma.16G057600, Glyma.16G065300, Glyma.16G066200, Glyma.16G074200, Glyma.16G076100, Glyma.16G079700, Glyma.16G080700, Glyma.16G081200, Glyma.16G081900, Glyma.16G089500, Glyma.16G092100, Glyma.16G092400, Glyma.16G093400, Glyma.16G095800, Glyma.16G098100, Glyma.16G100900, Glyma.16G103500, Glyma.16G104500, Glyma.16G111100, Glyma.16G113100, Glyma.16G118200, Glyma.16G120100, Glyma.16G127600, Glyma.16G127700,
Glyma.16G128700, Glyma.16G133400, Glyma.16G135400, Glyma.16G142200, Glyma.16G147600, Glyma.16G152100, Glyma.16G160800, Glyma.16G169000, Glyma.16G177300, Glyma.16G183900, Glyma.16G186000, Glyma.16G194500, Glyma.16G202400, Glyma.16G204400, Glyma.16G204600, Glyma.16G211700, Glyma.16G214400, Glyma.16G214700, Glyma.16G221200, Glyma.17G001300, Glyma.17G006800, Glyma.17G010600, Glyma.17G016300, Glyma.17G023100, Glyma.17G029000,
Glyma.17G029100, Glyma.17G034400, Glyma.17G037100, Glyma.17G038400, Glyma.17G040500, Glyma.17G042400, Glyma.17G043100, Glyma.17G043200, Glyma.17G047100, Glyma.17G049900, Glyma.17G057500, Glyma.17G064300, Glyma.17G066100, Glyma.17G075800, Glyma.17G076700, Glyma.17G080100, Glyma.17G085500, Glyma.17G088400, Glyma.17G089300, Glyma.17G089900, Glyma.17G091900, Glyma.17G095100, Glyma.17G099200, Glyma.17G101400, Glyma.17G103300,
Glyma.17G104000, Glyma.17G104900, Glyma.17G106400, Glyma.17G107300, Glyma.17G115200, Glyma.17G120000, Glyma.17G125600, Glyma.17G126400, Glyma.17G132000, Glyma.17G133200, Glyma.17G136800, Glyma.17G146300, Glyma.17G148500, Glyma.17G150100, Glyma.17G164600, Glyma.17G165200, Glyma.17G168400, Glyma.17G170900, Glyma.17G173600, Glyma.17G176000, Glyma.17G179900, Glyma.17G186700, Glyma.17G189000, Glyma.17G192900, Glyma.17G200500,
Glyma.17G202700, Glyma.17G208500, Glyma.17G208600, Glyma.17G209600, Glyma.17G211500, Glyma.17G213700, Glyma.17G215400, Glyma.17G218700, Glyma.17G219900, Glyma.17G222000, Glyma.17G222400, Glyma.17G223300, Glyma.17G225300, Glyma.17G235600, Glyma.17G237500, Glyma.17G238300, Glyma.17G239000, Glyma.17G245500, Glyma.17G245600, Glyma.17G252300, Glyma.17G254600, Glyma.17G258700, Glyma.17G258800, Glyma.17G261300, Glyma.17G262000,
Glyma.17G262100, Glyma.18G002700, Glyma.18G010500, Glyma.18G010600, Glyma.18G014100, Glyma.18G015200, Glyma.18G018800, Glyma.18G019500, Glyma.18G021400, Glyma.18G026500, Glyma.18G028100, Glyma.18G035000, Glyma.18G042200, Glyma.18G046000, Glyma.18G050400, Glyma.18G050700, Glyma.18G069300, Glyma.18G069400, Glyma.18G074000, Glyma.18G074300, Glyma.18G075900, Glyma.18G078700, Glyma.18G079000, Glyma.18G085200, Glyma.18G085400,
Glyma.18G086000, Glyma.18G092700, Glyma.18G093000, Glyma.18G093300, Glyma.18G095900, Glyma.18G098900, Glyma.18G100500, Glyma.18G111600, Glyma.18G119100, Glyma.18G120000, Glyma.18G124600, Glyma.18G126700, Glyma.18G130300, Glyma.18G132000, Glyma.18G140000, Glyma.18G141200, Glyma.18G148100, Glyma.18G149900, Glyma.18G152900, Glyma.18G158900, Glyma.18G162300, Glyma.18G168000, Glyma.18G172800, Glyma.18G175300, Glyma.18G177000,
Glyma.18G177100, Glyma.18G179600, Glyma.18G180800, Glyma.18G186000, Glyma.18G188800, Glyma.18G189800, Glyma.18G189900, Glyma.18G190500, Glyma.18G199300, Glyma.18G204100, Glyma.18G213200, Glyma.18G213400, Glyma.18G219700, Glyma.18G224400, Glyma.18G230800, Glyma.18G239800, Glyma.18G241900, Glyma.18G243500, Glyma.18G245800, Glyma.18G247700, Glyma.18G248600, Glyma.18G252400, Glyma.18G261500, Glyma.18G262000, Glyma.18G263600,
Glyma.18G264600, Glyma.18G265100, Glyma.18G271400, Glyma.18G278100, Glyma.18G285100, Glyma.18G286700, Glyma.18G287300, Glyma.18G288600, Glyma.18G291100, Glyma.18G291200, Glyma.18G297500, Glyma.19G005000, Glyma.19G020500, Glyma.19G036200, Glyma.19G051400, Glyma.19G054700, Glyma.19G062000, Glyma.19G062500, Glyma.19G064100, Glyma.19G065200, Glyma.19G066600, Glyma.19G068800, Glyma.19G072000, Glyma.19G075400, Glyma.19G075800,
Glyma.19G076400, Glyma.19G078100, Glyma.19G080600, Glyma.19G083400, Glyma.19G084600, Glyma.19G091600, Glyma.19G093400, Glyma.19G099800, Glyma.19G107600, Glyma.19G110900, Glyma.19G111700, Glyma.19G113700, Glyma.19G115100, Glyma.19G116200, Glyma.19G117200, Glyma.19G118200, Glyma.19G119800, Glyma.19G120900, Glyma.19G121600, Glyma.19G126400, Glyma.19G129600, Glyma.19G130300, Glyma.19G132200, Glyma.19G135200, Glyma.19G136100,
Glyma.19G138400, Glyma.19G138600, Glyma.19G139700, Glyma.19G143700, Glyma.19G145200, Glyma.19G147200, Glyma.19G148600, Glyma.19G151900, Glyma.19G153900, Glyma.19G157400, Glyma.19G158600, Glyma.19G161400, Glyma.19G163200, Glyma.19G164800, Glyma.19G166600, Glyma.19G170400, Glyma.19G174200, Glyma.19G176100, Glyma.19G176500, Glyma.19G177900, Glyma.19G178700, Glyma.19G179200, Glyma.19G181700, Glyma.19G182200, Glyma.19G183800,
Glyma.19G185200, Glyma.19G186500, Glyma.19G187700, Glyma.19G189300, Glyma.19G189400, Glyma.19G193400, Glyma.19G193700, Glyma.19G195000, Glyma.19G199200, Glyma.19G200300, Glyma.19G201400, Glyma.19G206800, Glyma.19G214900, Glyma.19G217000, Glyma.19G219100, Glyma.19G220600, Glyma.19G223600, Glyma.19G223700, Glyma.19G227400, Glyma.19G232000, Glyma.19G234000, Glyma.19G236100, Glyma.19G238200, Glyma.19G238400, Glyma.19G242800,
Glyma.19G244900, Glyma.19G245600, Glyma.19G259200, Glyma.19G259300, Glyma.20G006600, Glyma.20G014200, Glyma.20G014400, Glyma.20G020300, Glyma.20G021900, Glyma.20G031900, Glyma.20G038600, Glyma.20G041200, Glyma.20G042800, Glyma.20G045500, Glyma.20G046700, Glyma.20G046900, Glyma.20G048500, Glyma.20G050800, Glyma.20G051600, Glyma.20G052700, Glyma.20G058000, Glyma.20G058100, Glyma.20G061800, Glyma.20G067300, Glyma.20G067700,
Glyma.20G067800, Glyma.20G072600, Glyma.20G077200, Glyma.20G078100, Glyma.20G078300, Glyma.20G080600, Glyma.20G083500, Glyma.20G083800, Glyma.20G090300, Glyma.20G099600, Glyma.20G103200, Glyma.20G104400, Glyma.20G109100, Glyma.20G113800, Glyma.20G114300, Glyma.20G114700, Glyma.20G116000, Glyma.20G118600, Glyma.20G119400, Glyma.20G120500, Glyma.20G122900, Glyma.20G123700, Glyma.20G131200, Glyma.20G137300, Glyma.20G148800,
Glyma.20G152000, Glyma.20G158300, Glyma.20G162200, Glyma.20G165200, Glyma.20G166400, Glyma.20G169200, Glyma.20G170500, Glyma.20G171500, Glyma.20G184200, Glyma.20G189400, Glyma.20G189600, Glyma.20G190900, Glyma.20G192300, Glyma.20G193500, Glyma.20G194900, Glyma.20G203800, Glyma.20G204500, Glyma.20G205800, Glyma.20G207400, Glyma.20G218100, Glyma.20G219900, Glyma.20G227900, Glyma.20G229100, Glyma.20G230700, Glyma.20G233000,
Glyma.20G234500, Glyma.20G236800, Glyma.20G239800, Glyma.20G240900, Glyma.20G248100, Glyma.U001800, Glyma.U009600, Glyma.U014000, Glyma.U018300, Glyma.U023000, Glyma.U029300, Glyma.U029400, Glyma.U032300, Glyma.U033700, Glyma.U038100, Glyma.U040800, Glyma.U043700, Glyma.U044900
